Organism: Eragrostis curvula
Source: MapMan bin assignment (PLAZA 5.0)

Genes assigned to this bin (5):
EJB05_02199 EJB05_04471 EJB05_06708 EJB05_06725 EJB05_51421

MapMan bin: Protein biosynthesis > ribosome biogenesis > large ribosomal subunit (LSU) > LSU proteome > component RPL19
Identifier: 17.1.2.1.20
Parent bin: Protein biosynthesis > ribosome biogenesis > large ribosomal subunit (LSU) > LSU proteome
